Archaeal ribosomal proteins in Candidatus Protofrankia datiscae Dg1

Genome GCF_000177615.2 (Actinomycetota); 1 of 33 orthologous groups present.

- RPL40A, Ribosomal protein L40E (COG1552): FSYMDG_RS10685 (WP_013873520.1, 183 aa)
Not found in this genome: Rpl7Ae (COG1358), RPP1A (COG2058), RPL13 (COG4352), RPL14A (COG2163), RPL15A (COG1632), RPL18A (COG1727), RPL19A (COG2147), RPL20A (COG2157), RPL21A (COG2139), RPL24A (COG2075), RPL30E (COG1911), RPL31A (COG2097), Rpl32e (COG1717), RPL34A (COG2174), Rpl35A (COG2451), RPL43A (COG1997), RPL37A (COG2126), RPL39 (COG2167), RPL42A (COG1631), RPS3A (COG1890), RPS4A (COG1471), RPS6A (COG2125), RPS8A (COG2007), RPS17A (COG1383), RPS19A (COG2238), RPS24A (COG2004), RPS25 (COG4901), RPS26B (COG4830), RPS27ae (COG1998), RPS27A (COG2051), RPS28A (COG2053), RPS30 (COG4919)
